Organism: Cenchrus purpureus
Source: MapMan bin assignment (PLAZA 5.0)

Genes assigned to this bin (34):
GWHGAORA020298 GWHGAORA024061 GWHGAORA039301 GWHGAORA000836 GWHGAORA045725 GWHGAORA040025 GWHGAORA005133 GWHGAORA003011 GWHGAORA042542 GWHGAORA037693 GWHGAORA011514 GWHGAORA049524 GWHGAORA050385 GWHGAORA002726 GWHGAORA037977 GWHGAORA061789 GWHGAORA037666 GWHGAORA002725 GWHGAORA005099 GWHGAORA020255 GWHGAORA004347 GWHGAORA033683 GWHGAORA033628 GWHGAORA009127 GWHGAORA041296
GWHGAORA042531 GWHGAORA059472 GWHGAORA022837 GWHGAORA064028 GWHGAORA039980 GWHGAORA030673 GWHGAORA041252 GWHGAORA033717 GWHGAORA047143

MapMan bin: Chromatin organisation > post-translational histone modification > PRC1 bifunctional histone ubiquitination and methylation reader complex > associated factors > methylation reader (Alfin)
Identifier: 12.3.6.2.2
Parent bin: Chromatin organisation > post-translational histone modification > PRC1 bifunctional histone ubiquitination and methylation reader complex > associated factors
